Carbohydrate-active enzymes of one genome, by CAZy family (locus or protein name [GenBank protein]).
Glycoside Hydrolases (GH) in 9 proteins; GlycosylTransferases (GT) in 16 proteins; Carbohydrate Esterases (CE) in 1 proteins; Carbohydrate-Binding Modules (CBM) in 4 proteins

GH3 (2): AKN94_08655 [AKX47416.1]; AKN94_01115 [AKX46124.1]
GH23 (3): AKN94_04550 [AKX47879.1]; AKN94_04880 [AKX46768.1]; AKN94_04430 [AKX46687.1]
GH23+CBM50+CBM50+CBM50 (1): AKN94_04730 [AKX46742.1]
GH103 (1): AKN94_01175 [AKX47822.1]
GHnc (2): AKN94_00725 [AKX46055.1]; AKN94_01180 [AKX46135.1]
GT2 (1): AKN94_05485 [AKX46869.1]
GT4 (5): AKN94_05560 [AKX46881.1]; AKN94_01045 [AKX46111.1]; AKN94_05590 [AKX46887.1]; AKN94_01035 [AKX47819.1]; AKN94_05550 [AKX46880.1]
GT9 (2): AKN94_05600 [AKX46889.1]; AKN94_05595 [AKX46888.1]
GT19 (1): AKN94_03615 [AKX46542.1]
GT28 (1): AKN94_00355 (MurG) [AKX45991.1]
GT30 (1): AKN94_07035 [AKX47906.1]
GT51 (2): AKN94_09390 [AKX47544.1]; AKN94_02925 [AKX47860.1]
GT119 (2): AKN94_00350 [AKX45990.1]; AKN94_01170 [AKX46134.1]
GT122 (1): AKN94_05505 [AKX46872.1]
CE11 (1): AKN94_00385 [AKX45994.1]
CBM50 (3): AKN94_02755 [AKX46400.1]; AKN94_08840 [AKX47447.1]; AKN94_10415 [AKX47973.1]

Together, these records describe Pseudomonadaceae bacterium C6819.